Pathway: Galactose metabolism - Parvimonas pharyngis G1604
KEGG pathway pphg00052
Organism: Parvimonas pharyngis G1604
Derived from the reference map by orthology, which does not show that the pathway is active here.
Only part of this genome's gene assignments is listed here.
Class: Metabolism > Carbohydrate metabolism

Reactions
* UDP-alpha-D-galactose <=> UDP-glucose. UDP-glucose <=> UDP-alpha-D-galactose (R00291, EC 5.1.3.2). Catalysed by UDP-glucose 4-epimerase: galE (ACP4DX_05165).
